# Cyanoamino acid metabolism - Nitrosopumilus sp. K4
KEGG pathway nip00460
Organism: Nitrosopumilus sp. K4 (Prokaryotes > Archaea > Nitrososphaerota > Nitrosopumilus)
Derived from the reference map by orthology, which does not show that the pathway is active here.
Class: Metabolism > Metabolism of other amino acids

## Reactions
* 3-Cyano-L-alanine => gamma-Glutamyl-beta-cyanoalanine. 3-Cyano-L-alanine + L-Glutamate <=> gamma-Glutamyl-beta-cyanoalanine + H2O (R03970, EC 2.3.2.2). Catalysed by gamma-glutamyltranspeptidase / glutathione hydrolase: NsoK4_03200.
* 3-Aminopropiononitrile => gamma-Glutamyl-beta-aminopropiononitrile. 3-Aminopropiononitrile + L-Glutamate <=> gamma-Glutamyl-beta-aminopropiononitrile + H2O (R03971, EC 2.3.2.2). Catalysed by gamma-glutamyltranspeptidase / glutathione hydrolase: NsoK4_03200.
* Glycine <=> L-Serine. 5,10-Methylenetetrahydrofolate + Glycine + H2O <=> Tetrahydrofolate + L-Serine (R00945, EC 2.1.2.1). Catalysed by glycine hydroxymethyltransferase: NsoK4_09330.
